# RNA processing > organelle machinery

Organism: Musa acuminata
Source: MapMan bin assignment (PLAZA 5.0)

RNA processing > organelle machinery > ribonuclease activities (12):
Ma11_g22420 Ma04_g00400 Ma06_g30990 Ma03_g32870 Ma09_g29590 Ma10_g20770 Ma09_g30010 Ma03_g14470 Ma08_g06120 Ma06_g16430 Ma07_g17260 Ma02_g21360

RNA processing > organelle machinery > plastidial mRNA stabilisation (8):
Ma01_g15060, Ma02_g02380, Ma05_g16200, Ma05_g27830, Ma09_g14420, Ma11_g13770, Ma11_g21620, Ma11_g23540

RNA processing > organelle machinery > RNA modification (97):
Ma00_g00760, Ma01_g06700, Ma01_g15490, Ma01_g16280, Ma02_g01080, Ma02_g03550, Ma02_g06650, Ma02_g06760, Ma02_g09490, Ma02_g14000, Ma02_g15920, Ma02_g17060, Ma02_g19620, Ma02_g21010, Ma03_g02560, Ma03_g04060, Ma03_g04340, Ma03_g05840, Ma03_g07090, Ma03_g18250, Ma03_g27170, Ma03_g31320, Ma03_g31580, Ma03_g32320, Ma04_g03010,
Ma04_g03360, Ma04_g03660, Ma04_g07290, Ma04_g09000, Ma04_g09500, Ma04_g10450, Ma04_g15330, Ma04_g16180, Ma04_g21190, Ma04_g22720, Ma04_g28590, Ma04_g34130, Ma04_g34650, Ma04_g38430, Ma05_g05780, Ma05_g18970, Ma05_g19540, Ma05_g24450, Ma05_g28510, Ma05_g28790, Ma05_g29860, Ma05_g29910, Ma05_g31270, Ma06_g00210, Ma06_g03000,
Ma06_g03330, Ma06_g09820, Ma06_g10760, Ma06_g15810, Ma06_g18950, Ma06_g22970, Ma06_g25380, Ma06_g29820, Ma07_g02060, Ma07_g02530, Ma07_g02800, Ma07_g13020, Ma07_g15600, Ma07_g17160, Ma07_g19230, Ma07_g21000, Ma07_g23240, Ma08_g00890, Ma08_g07200, Ma08_g08090, Ma08_g15220, Ma08_g15890, Ma08_g16460, Ma08_g22450, Ma08_g23190,
Ma08_g33480, Ma09_g01010, Ma09_g05010, Ma09_g06830, Ma09_g19050, Ma09_g20400, Ma09_g28260, Ma09_g29770, Ma10_g00820, Ma10_g09870, Ma10_g12420, Ma10_g20270, Ma10_g28340, Ma10_g29690, Ma10_g29770, Ma11_g01680, Ma11_g06710, Ma11_g11150, Ma11_g12270, Ma11_g14390, Ma11_g17120, Ma11_g23500

RNA processing > organelle machinery > pre-mRNA splicing (40):
Ma11_g12630, Ma02_g15860, Ma09_g18470, Ma09_g30810, Ma04_g09210, Ma02_g14910, Ma10_g06300, Ma10_g27840, Ma10_g03110, Ma03_g30800, Ma02_g00510, Ma11_g19120, Ma10_g02960, Ma02_g10000, Ma03_g03230, Ma03_g21590, Ma03_g30520, Ma04_g03610, mito8_g00050, Ma01_g11910, Ma05_g26060, Ma08_g15840, Ma01_g09260, Ma08_g06730, Ma03_g20820,
Ma04_g10770, Ma02_g11110, Ma03_g30550, Ma08_g23310, Ma05_g26910, Ma04_g02800, Ma10_g02870, Ma02_g03960, Ma02_g14900, Ma09_g19570, Ma02_g03930, Ma08_g05420, Ma07_g10570, Ma05_g14410, Ma03_g26060

RNA processing > organelle machinery > post-transcriptional gene expression regulation (12):
Ma10_g07220, Ma11_g04790, Ma09_g11680, Ma03_g21390, Ma11_g00040, Ma07_g27680, Ma02_g06830, Ma03_g24700, Ma07_g28260, Ma06_g18300, Ma08_g07030, Ma05_g17800

Identifier: 16.11
Parent bin: RNA processing
Child terms with annotated genes: RNA processing > organelle machinery > ribonuclease activities (12); RNA processing > organelle machinery > plastidial mRNA stabilisation (8); RNA processing > organelle machinery > RNA modification (97); RNA processing > organelle machinery > pre-mRNA splicing (40); RNA processing > organelle machinery > post-transcriptional gene expression regulation (12)
